Organism: Rattus norvegicus

Inferred computationally, by protein orthology, from the curated human pathway; names of forms and residue numbers follow that pathway's proteins.

Steps, following the curated links (steps without a link are placed after those that make their inputs), forming a cycle whose starting point here is arbitrary:

Step 1. PI(3,5)P2 is dephosphorylated to PI3P by SYNJ at the plasma membrane
Reaction: PI(3,5)P2 [plasma membrane] + H2O [cytosol] → PI3P [plasma membrane] + Pi [cytosol]
Catalysed by: SYNJs,OCRL [cytosol], phosphatidylinositol-3,5-bisphosphate 5-phosphatase activity (EC 3.1.3)
Where:
  PI(3,5)P2 = 1-phosphatidyl-1D-myo-inositol 3,5-bisphosphate(5-)
  PI3P = 1-phosphatidyl-1D-myo-inositol 3-phosphate(3-)
  SYNJs,OCRL = any of SYNJ1, SYNJ2, OCRL
References, PMID: 11084340, 10224048, 18093523
Leads to: step 2, step 16, step 14, step 23

Step 2. PI3P is phosphorylated to PI(3,4)P2 by PIP4K2/5K1 at the plasma membrane
Reaction: ATP [cytosol] + PI3P [plasma membrane] → PI(3,4)P2 [plasma membrane] + ADP [cytosol]
Catalysed by: PIP4K2/5K1 [cytosol], 1-phosphatidylinositol-3-phosphate 4-kinase activity (EC 2.7.1)
Where:
  PI(3,4)P2 = 1-phosphatidyl-1D-myo-inositol 3,4-bisphosphate
  PIP4K2/5K1 = any of PIP4K2A:PIP4K2A, PIP4K2A:PIP4K2B, PIP4K2B:PIP4K2B, Pip5k1a, Pip5k1b, Pip5k1c
  PIP4K2A:PIP4K2A = complex of 2 Pip4k2a
  PIP4K2A:PIP4K2B = complex of Pip4k2b, Pip4k2a
  PIP4K2B:PIP4K2B = complex of 2 Pip4k2b
References, PMID: 9367159, 9660759, 19896968, 12422219, 18753295, 11604140, 9211928
Leads to: step 9, step 13, step 3

Step 3. PI(3,4)P2 is dephosphorylated to PI4P by PTEN at the plasma membrane
Reaction: H2O [cytosol] + PI(3,4)P2 [plasma membrane] → PI4P [plasma membrane] + Pi [cytosol]
Catalysed by: PTEN [cytosol], phosphatidylinositol-3,4-bisphosphate 3-phosphatase activity
Where:
  PI4P = 1-phosphatidyl-1D-myo-inositol 4-phosphate
References, PMID: 12808147, 9811831, 10555148, 8681945
Leads to: step 12, step 18, step 4

Step 4. PI4P is dephosphorylated to PI by SYNJ at the plasma membrane
Reaction: PI4P [plasma membrane] + H2O [cytosol] → PI [plasma membrane] + Pi [cytosol]
Catalysed by: SYNJs,OCRL [cytosol], phosphatidylinositol phosphate 4-phosphatase activity
Where:
  PI = 1-phosphatidyl-1D-myo-inositol(1-)
References, PMID: 11084340, 10224048, 18093523, 15080793
Leads to: step 5, step 17
Leads on, in another pathway, to: PI is hydrolyzed to 1-acyl LPI by PLA2[15]

Step 5. PI is phosphorylated to PI5P by PIP5K1A/B at the plasma membrane
Reaction: PI [plasma membrane] + ATP [cytosol] → PI5P [plasma membrane] + ADP [cytosol]
Catalysed by: PIP5K1A/B [cytosol], 1-phosphatidylinositol-5-kinase activity (EC 2.7.1)
Where:
  PI5P = 1-phosphatidyl-1D-myo-inositol 5-phosphate(3-)
  PIP5K1A/B = any of Pip5k1a, Pip5k1b
References, PMID: 9660759
Leads to: step 6

Step 6. PI5P is phosphorylated to PI(4,5)P2 by PIP4K2 dimers at the plasma membrane
Reaction: ATP [cytosol] + PI5P [plasma membrane] → PIP2 [plasma membrane] + ADP [cytosol]
Catalysed by: PIP4K2 dimers [cytosol], 1-phosphatidylinositol-5-phosphate 4-kinase activity (EC 2.7.1.149)
Where:
  PIP2 = 1-phosphatidyl-1D-myo-inositol 4,5-bisphosphate(5-)
  PIP4K2 dimers = any of PIP4K2A:PIP4K2A, PIP4K2A:PIP4K2B, PIP4K2B:PIP4K2B, PIP4K2A:PIP4K2C, PIP4K2C:PIP4K2C, PIP4K2B:PIP4K2C
  PIP4K2A:PIP4K2C = complex of Pip4k2c, Pip4k2a
  PIP4K2C:PIP4K2C = complex of 2 Pip4k2c
  PIP4K2B:PIP4K2C = complex of Pip4k2b, Pip4k2c
References, PMID: 9367159, 19896968, 18753295, 25495341, 23758345
Leads to: step 11, step 7
Leads on, in another pathway, to: PI(4,5)P2, PI(3,4)P2 and PI(3,4,5)P3 are dephosphorylated to PI5P, PI3P and PI(3,4)P by INPP5F at the endosome membrane; PI3K phosphorylates PIP2 to PIP3; PI(4,5)P2 is hydrolysed to I(1,4,5)P3 and DAG by tethered PLC[1] at the plasma membrane; PI(4,5)P2 is hydrolysed to I(1,4,5)P3 and DAG by cytosolic PLC[2] at the plasma membrane

Step 7. PI(4,5)P2 is phosphorylated to PI(3,4,5)P3 by PIK3C[1] at the plasma membrane
Reaction: ATP [cytosol] + PIP2 [plasma membrane] → PIP3 [plasma membrane] + ADP [cytosol]
Catalysed by: PIK3C(1) [cytosol], 1-phosphatidylinositol-4,5-bisphosphate 3-kinase activity (EC 2.7.1.153)
Where:
  PIP3 = 1-phosphatidyl-1D-myo-inositol 3,4,5-trisphosphate(7-)
  PIK3C(1) = any of PIK3CA:PIK3R1, PIK3CA:PIK3R2, PIK3CA:PIK3R3, PIK3CB:PIK3R1, PIK3CB:PIK3R2, PIK3CB:PIK3R3, PIK3CD:PIK3R1, PIK3CD:PIK3R2, PIK3CD:PIK3R3, PIK3CG:PIK3R5, PIK3CG:PIK3R6
  PIK3CA:PIK3R1 = complex of PIK3R1, PIK3CA
  PIK3CA:PIK3R2 = complex of PIK3R2, PIK3CA
  PIK3CA:PIK3R3 = complex of PIK3R3, PIK3CA
  PIK3CB:PIK3R1 = complex of PIK3R1, Pik3cb
  PIK3CB:PIK3R2 = complex of PIK3R2, Pik3cb
  PIK3CB:PIK3R3 = complex of PIK3R3, Pik3cb
  PIK3CD:PIK3R1 = complex of PIK3R1, PIK3CD
  PIK3CD:PIK3R2 = complex of PIK3R2, PIK3CD
  PIK3CD:PIK3R3 = complex of PIK3R3, PIK3CD
  PIK3CG:PIK3R5 = complex of PIK3R5, PIK3CG
  PIK3CG:PIK3R6 = complex of PIK3CG, PIK3R6
References, PMID: 7624799, 9094719, 15797027, 9113989, 16476736, 15135396, 9524259
Leads to: step 10, step 8

Step 8. PI(3,4,5)P3 is dephosphorylated to PI(3,4)P2 by INPP5[2] at the plasma membrane
Reaction: PIP3 [plasma membrane] + H2O [cytosol] → PI(3,4)P2 [plasma membrane] + Pi [cytosol]
Catalysed by: INPP5(2) [cytosol], phosphatidylinositol-3,4,5-trisphosphate 5-phosphatase activity (EC 3.1.3.86)
Where:
  INPP5(2) = any of INPP5K, INPP5J, INPP5D, INPPL1
References, PMID: 10753883, 10593988, 11349134, 10194451, 9660833, 8769125, 12536145, 8723348, 10822173
Leads to: step 9, step 20, step 13, step 3

Step 9. PI(3,4)P2 is phosphorylated to PI(3,4,5)P3 by PIP5K1A-C at the plasma membrane
Reaction: ATP [cytosol] + PI(3,4)P2 [plasma membrane] → PIP3 [plasma membrane] + ADP [cytosol]
Catalysed by: PIP5K1A-C [cytosol], phosphatidylinositol kinase activity
Where:
  PIP5K1A-C = any of Pip5k1a, Pip5k1b, Pip5k1c
References, PMID: 9660759, 12847086, 12422219, 11604140, 9211928
Leads to: step 10, step 8

Step 10. PTEN dephosphorylates PIP3
Reaction: PIP3 [plasma membrane] + H2O [cytosol] → PIP2 [plasma membrane] + Pi [cytosol]
Catalysed by: PTEN [cytosol], phosphatidylinositol-3,4,5-trisphosphate 3-phosphatase activity (EC 3.1.3.67)
References, PMID: 12808147, 9811831, 10555148, 9593664, 8681945
Follows, from another pathway: PI3K produces PIP3 and other phosphatidyl inositides; PI3K phosphorylates PIP2 to PIP3
Leads to: step 11, step 7
Leads on, in another pathway, to: PI(4,5)P2, PI(3,4)P2 and PI(3,4,5)P3 are dephosphorylated to PI5P, PI3P and PI(3,4)P by INPP5F at the endosome membrane; PI(4,5)P2 is hydrolysed to I(1,4,5)P3 and DAG by tethered PLC[1] at the plasma membrane; PI(4,5)P2 is hydrolysed to I(1,4,5)P3 and DAG by cytosolic PLC[2] at the plasma membrane

Step 11. PI(4,5)P2 is dephosphorylated to PI4P by SYNJ/INPP5[1] at the plasma membrane
Reaction: PIP2 [plasma membrane] + H2O [cytosol] → PI4P [plasma membrane] + Pi [cytosol]
Catalysed by: SYNJ/INPP5(1) [cytosol], phosphatidylinositol-4,5-bisphosphate 5-phosphatase activity (EC 3.1.3.36)
Where:
  SYNJ/INPP5(1) = any of SYNJ1, SYNJ2, INPP5(1)
  INPP5(1) = any of INPP5K, INPP5J
References, PMID: 10753883, 10593988, 11084340, 9428629, 10224048, 18093523, 12536145, 15080793
Leads to: step 12, step 18, step 4

Step 12. PI4P is phosphorylated to PI(3,4)P2 by PI3K3C[2] at the plasma membrane
Reaction: ATP [cytosol] + PI4P [plasma membrane] → PI(3,4)P2 [plasma membrane] + ADP [cytosol]
Catalysed by: PIK3(2) [cytosol], 1-phosphatidylinositol-4-phosphate 3-kinase activity (EC 2.7.1.154)
Where:
  PIK3(2) = any of PIK3CA:PIK3R1, PIK3CA:PIK3R2, PIK3CA:PIK3R3, PIK3CB:PIK3R1, PIK3CB:PIK3R2, PIK3CB:PIK3R3, PIK3CD:PIK3R1, PIK3CD:PIK3R2, PIK3CD:PIK3R3, PIK3CG:PIK3R5, PIK3CG:PIK3R6, PIK3C2A:Ca2+/Mg2+, PIK3C2B:Ca2+/Mg2+/Mn2+, Pik3c2g
  PIK3C2A:Ca2+/Mg2+ = complex of Ca2+/Mg2+, Pik3c2a
  Ca2+/Mg2+ = any of Ca2+, Mg2+
  PIK3C2B:Ca2+/Mg2+/Mn2+ = complex of Ca2+/Mg2+/Mn2+, PIK3C2B
  Ca2+/Mg2+/Mn2+ = any of Ca2+, Mg2+, Mn2+
References, PMID: 7624799, 9516481, 10805725, 9830063, 15797027, 9113989, 15135396, 9286278, 9514948
Leads to: step 9, step 20, step 13, step 3

Step 13. PI(3,4)P2 is dephosphorylated to PI3P by INPP4A/B at the plasma membrane
Reaction: H2O [cytosol] + PI(3,4)P2 [plasma membrane] → PI3P [plasma membrane] + Pi [cytosol]
Catalysed by: INPP4A/B [cytosol], phosphatidylinositol-3,4-bisphosphate 4-phosphatase activity (EC 3.1.3.66)
Where:
  INPP4A/B = any of INPP4A, INPP4B
References, PMID: 7608176, 15716355, 9295334
Leads to: step 2, step 16, step 14, step 23

Step 14. PI3P is phosphorylated to PI(3,5)P2 by PIP5K1A/B at the plasma membrane
Reaction: ATP [cytosol] + PI3P [plasma membrane] → PI(3,5)P2 [plasma membrane] + ADP [cytosol]
Catalysed by: PIP5K1A/B [cytosol], 1-phosphatidylinositol-3-phosphate 5-kinase activity (EC 2.7.1.150)
References, PMID: 9660759
Leads to: step 15, step 21, step 1

Step 15. PI(3,5)P2 is dephosphorylated to PI5P by SYNJ/MTMs at the plasma membrane
Reaction: PI(3,5)P2 [plasma membrane] + H2O [cytosol] → PI5P [plasma membrane] + Pi [cytosol]
Catalysed by: SYNJ/MTM(1) [cytosol], phosphatidylinositol-3,5-bisphosphate 3-phosphatase activity (EC 3.1.3.95)
Where:
  SYNJ/MTM(1) = any of MTM1, MTMR1, MTMR3, MTMR6, MTMR14, SYNJ1, SYNJ2
References, PMID: 17651088, 14660569, 11676921, 15840652, 12646134, 17008356, 10224048, 16914545, 12118066
Leads to: step 6

Step 16. PI3P is dephosphorylated to PI by SYNJ/MTMs at the plasma membrane
Reaction: H2O [cytosol] + PI3P [plasma membrane] → PI [plasma membrane] + Pi [cytosol]
Catalysed by: SYNJ/MTM(1) [cytosol], phosphatidylinositol-3-phosphate phosphatase activity (EC 3.1.3.64)
References, PMID: 17651088, 14660569, 11676921, 15840652, 12646134, 11302699, 17008356, 11733541, 10224048, 16914545, 12118066
Leads to: step 5, step 17
Leads on, in another pathway, to: PI is hydrolyzed to 1-acyl LPI by PLA2[15]

Step 17. PI is phosphorylated to PI4P by PI4K2A/B at the plasma membrane
Reaction: PI [plasma membrane] + ATP [cytosol] → PI4P [plasma membrane] + ADP [cytosol]
Catalysed by: PI4K2A/2B [cytosol], 1-phosphatidylinositol 4-kinase activity (EC 2.7.1.67)
Where:
  PI4K2A/2B = any of PI4K2A, PI4K2B
References, PMID: 11279162, 12324459, 11923287
Leads to: step 12, step 18, step 4

Step 18. PI4P is phosphorylated to PI(4,5)P2 by PIP5K1A-C at the plasma membrane
Reaction: ATP [cytosol] + PI4P [plasma membrane] → PIP2 [plasma membrane] + ADP [cytosol]
Catalysed by: PIP5K1A-C [cytosol], 1-phosphatidylinositol-4-phosphate 5-kinase activity (EC 2.7.1.68)
References, PMID: 15464023, 16979564, 12422219, 17245604, 9211928
Leads to: step 11, step 7
Leads on, in another pathway, to: PI(4,5)P2, PI(3,4)P2 and PI(3,4,5)P3 are dephosphorylated to PI5P, PI3P and PI(3,4)P by INPP5F at the endosome membrane; PI3K phosphorylates PIP2 to PIP3; PI(4,5)P2 is hydrolysed to I(1,4,5)P3 and DAG by tethered PLC[1] at the plasma membrane; MAL binds PIP2-rich regions in the plasma membrane; PI(4,5)P2 is hydrolysed to I(1,4,5)P3 and DAG by cytosolic PLC[2] at the plasma membrane

Step 19. PLEKHA3,8 bind PI4P, ARF1
Reaction: PLEKHA3,8 + ARF1 + PI4P → ARF1:PLEKHA3,8:PI4P
Compartment: Golgi membrane
Catalysed by: PLEKHA3,8, molecular carrier activity
Where:
  PLEKHA3,8 = any of A0A8I6G5K9, Plekha8
  ARF1:PLEKHA3,8:PI4P = complex of PLEKHA3,8, ARF1, PI4P
References, PMID: 10559940, 15107860

Step 20. PTPN13:PLEKHA1,2 bind PI(3,4)P2
Reaction: PTPN13:PLEKHA1,2 + PI(3,4)P2 → PTPN13:PLEKHA1,2:PIP2
Compartment: plasma membrane
Catalysed by: PTPN13:PLEKHA1,2, phosphatidylinositol bisphosphate binding (active unit: PLEKHA1, PLEKHA2)
Where:
  PTPN13:PLEKHA1,2 = any of PTPN13:PLEKHA1, PTPN13:PLEKHA2
  PTPN13:PLEKHA1 = complex of PLEKHA1, PTPN13
  PTPN13:PLEKHA2 = complex of PLEKHA2, PTPN13
  PTPN13:PLEKHA1,2:PIP2 = complex of PTPN13:PLEKHA1,2, PI(3,4)P2
References, PMID: 21204784, 14516276, 12101241

Step 21. PI(3,5)P2 is dephosphorylated to PI5P by MTMR9-bound MTMR6 or MTMR8 at the plasma membrane
Reaction: PI(3,5)P2 [plasma membrane] + H2O [cytosol] → PI5P [plasma membrane] + Pi [cytosol]
Catalysed by: MTMR6:MTMR9 [cytosol], phosphatidylinositol-3,5-bisphosphate 3-phosphatase activity (EC 3.1.3.95)
Where:
  MTMR6:MTMR9 = complex of Q5XIN4, MTMR6
References, PMID: 22647598, 19038970

Step 22. PLEKHA4,(5,6) bind PI3P
Reaction: PLEKHA4,(5,6) + PI3P → PLEKHA4,(5,6):PI3P
Compartment: plasma membrane
Catalysed by: PLEKHA4,(5,6), phosphatidylinositol-3-phosphate binding
Where:
  PLEKHA4,(5,6) = any of Plekha4, Plekha5, PLEKHA6
  PLEKHA4,(5,6):PI3P = complex of PLEKHA4,(5,6), PI3P
References, PMID: 11001876, 22037487

Step 23. PI3P is dephosphorylated to PI by MTMR9-bound MTMR8 or MTMR6 at the plasma membrane
Reaction: H2O [cytosol] + PI3P [plasma membrane] → PI [plasma membrane] + Pi [cytosol]
Catalysed by: MTMR6:MTMR9 [cytosol], phosphatidylinositol-3-phosphate phosphatase activity (EC 3.1.3.64)
References, PMID: 22647598

Step 24. BMX phosphorylates RUFY1
Reaction: 2 ATP + RUFY1 → phospho-Rufy1 + H+ + 2 ADP
Compartment: cytosol
Catalysed by: BMX, non-membrane spanning protein tyrosine kinase activity (EC 2.7.10.2)
Where:
  phospho-Rufy1: with O4'-phospho-L-tyrosine at 389, O4'-phospho-L-tyrosine at 400
References, PMID: 11877430

Step 25. p-Y389,400-RUFY1 translocates from cytosol to early endosome membrane
Reaction: phospho-Rufy1 [cytosol] → phospho-Rufy1 [early endosome membrane]
References, PMID: 11877430

Step 26. p-Y389,400-RUFY1 binds PI3P
Reaction: phospho-Rufy1 + PI3P → p-Y389,400-RUFY1:PI3P
Compartment: early endosome membrane
Catalysed by: phospho-Rufy1, protein-macromolecule adaptor activity (active unit: phospho-Rufy1)
Where:
  p-Y389,400-RUFY1:PI3P = complex of phospho-Rufy1, PI3P
References, PMID: 11877430

Step 27. p-Y389,400-RUFY1 binds RAB4A:GTP, RAB5:GTP, RAB14:GTP
Reaction: phospho-Rufy1 + RAB4A:GTP + RAB14:GTP + RAB5A:GTP → p-Y389,400-RUFY1:p-Y389,400-RUFY1:RAB4A:GTP:RAB5:GTP:RAB14:GTP
Compartment: early endosome membrane
Catalysed by: phospho-Rufy1, protein-macromolecule adaptor activity (active unit: phospho-Rufy1)
Where:
  RAB4A:GTP = complex of GTP, RAB4A
  RAB14:GTP = complex of GTP, RAB14
  RAB5A:GTP = complex of GTP, RAB5A
  p-Y389,400-RUFY1:p-Y389,400-RUFY1:RAB4A:GTP:RAB5:GTP:RAB14:GTP = complex of phospho-Rufy1, RAB4A:GTP, RAB14:GTP, RAB5A:GTP
References, PMID: 16154996, 14617813, 16522682, 20534812, 23519112

Step 28. MTMR6 binds MTMR9
Reaction: Q5XIN4 + MTMR6 → MTMR6:MTMR9
Compartment: cytosol
Catalysed by: Q5XIN4, phosphatase activator activity (active unit: Q5XIN4)
References, PMID: 19038970

Members (50): A0A8I6G5K9, Arf1, Bmx, Inpp4a, Inpp4b, Inpp5d, Inpp5j, Inpp5k, Inppl1, Mtm1, Mtmr1, Mtmr14, Mtmr3, Mtmr6, Ocrl, Pi4k2a, Pi4k2b, Pik3c2a, Pik3c2b, Pik3c2g, Pik3ca, Pik3cb, Pik3cd, Pik3cg, Pik3r1, Pik3r2, Pik3r3, Pik3r5, Pik3r6, Pip4k2a, Pip4k2b, Pip4k2c, Pip5k1a, Pip5k1b, Pip5k1c, Plekha1, Plekha2, Plekha4, Plekha5, Plekha6, Plekha8, Pten, Ptpn13, Q5XIN4, Rab14, Rab4a, Rab5a, Rufy1, Synj1, Synj2

These steps make up the pathway: Synthesis of PIPs at the plasma membrane
Reactome R-RNO-1660499; GO: phosphatidylinositol biosynthetic process (GO:0006661)

Part of: PI Metabolism

References, PMID: 9660759, 16399794, 12646134, 19896968, 22647598, 11733541, 10224048, 9113989, 12536145, 9211928